# Vancomycin resistance - Cyclobacterium xiamenense
KEGG pathway cxi01502
Organism: Cyclobacterium xiamenense (Prokaryotes > Bacteria > Bacteroidota > Cyclobacterium)
Derived from the reference map by orthology, which does not show that the pathway is active here.
Only part of this genome's gene assignments is listed here.
Class: Human Diseases > Drug resistance: antimicrobial

Vancomycin (VCM) is a glycopeptide antibiotic agent that inhibits the synthesis of peptidolgycan in the production of bacterial cell walls. It is active in most Gram-positive bacteria and acts by binding to the D-Ala-D-Ala C-terminus of pentapeptide, thus blocking the addition of subunits to the peptidoglycan backbone. The resistance to VCM was first described among enterococci in the late 1980s in Europe. Subsequently, vancomycin-resistant enteococci (VRE) have been observed in many countries. The genes encoding resistance are carried on plasmids that can tranfer themselves from cell to cell and on tranponsons that can jump from plamids to the chromosome. Up to now, at least six resistance operon types are characterized, namely VanA, VanB, VanC, VanD, VanE and VanG. The VanA and VanB operons are detected on plasmids or in the chromosome, whereas the rest are found in the chromosome. In addition, Streptomyces, which is non-pathogenic, non-glycopeptide-producing actinomycete, also shows high-level resistance to VCM. In Streptomyces, novel genes (vanK and vanJ) are characterized with no counterparts found in the resistance clusters of pathogenic bacteria. The expression of vancomycin resistance pathway is induced by the VanS-VanR two component system, and D-Ala-D-Lac or D-Ala-D-Ser dipsipeptides are formed in place of D-Ala-D-Ala dipeptide. Thus, VCM cannot bind to pentadepsipeptide[D-Lac] or pentadepsipeptide[D-Ser]. The D-Ala-D-Lac variation shows high levels of resistance to VCM, especially in VanA type, wheras the D-Ala-D-Ser variation shows low levels of resistance. The modified pepidoglycan can interact with cross-linking enzymes (PBPs), thus cell wall is successfully formed.

Genes
- mraY (ABWH99_20500): phospho-N-acetylmuramoyl-pentapeptide-transferase [K01000; EC 2.7.8.13]
- alr (ABWH99_04695): alanine racemase [K01775; EC 5.1.1.1]
- alr (ABWH99_14165): alanine racemase [K01775; EC 5.1.1.1]
- murF (ABWH99_22495): UDP-N-acetylmuramoyl-tripeptide--D-alanyl-D-alanine ligase [K01929; EC 6.3.2.10]
- murG (ABWH99_20515): UDP-N-acetylglucosamine--N-acetylmuramyl-(pentapeptide) pyrophosphoryl-undecaprenol N-acetylglucosamine transferase [K02563; EC 2.4.1.227]
